A KEGG organism pathway
Organism: Helianthus annuus (common sunflower) (Eukaryotes > Plants > Eudicots > Daisy family)
Derived from the reference map by orthology, which does not show that the pathway is active here.

Reactions:
* Liquiritigenin => 7,4'-Dihydroxyflavone. Liquiritigenin + [Reduced NADPH---hemoprotein reductase] + Oxygen <=> 7,4'-Dihydroxyflavone + [Oxidized NADPH---hemoprotein reductase] + 2 H2O (R12277, EC 1.14.19.76). Catalysed by flavone synthase II: 110873193.
* Naringenin => Apigenin. Naringenin + [Reduced NADPH---hemoprotein reductase] + Oxygen <=> Apigenin + [Oxidized NADPH---hemoprotein reductase] + 2 H2O (R12278, EC 1.14.19.76). Catalysed by flavone synthase II: 110873193.

This pathway is Isoflavonoid biosynthesis - Helianthus annuus (common sunflower).
KEGG pathway han00943
Class: Metabolism > Biosynthesis of other secondary metabolites
